A KEGG organism pathway
Organism: Brucella sp. 2002734562 (Prokaryotes > Bacteria > Alphaproteobacteria > Brucella)
Derived from the reference map by orthology, which does not show that the pathway is active here.

Reaction sequence 1
Step 1: Pantothenate => D-4'-Phosphopantothenate. ATP + Pantothenate <=> ADP + D-4'-Phosphopantothenate (R03018, EC 2.7.1.33). Catalysed by type I pantothenate kinase: BFS01_09945.
Step 2: D-4'-Phosphopantothenate => (R)-4'-Phosphopantothenoyl-L-cysteine. CTP + D-4'-Phosphopantothenate + L-Cysteine <=> CMP + Diphosphate + (R)-4'-Phosphopantothenoyl-L-cysteine (R04231, EC 6.3.2.5). Catalysed by phosphopantothenoylcysteine decarboxylase / phosphopantothenate---cysteine ligase: BFS01_15195.
Step 3: (R)-4'-Phosphopantothenoyl-L-cysteine => Pantetheine 4'-phosphate. (R)-4'-Phosphopantothenoyl-L-cysteine <=> Pantetheine 4'-phosphate + CO2 (R03269, EC 4.1.1.36). Catalysed by phosphopantothenoylcysteine decarboxylase / phosphopantothenate---cysteine ligase: BFS01_15195.
Step 4: Pantetheine 4'-phosphate <=> Dephospho-CoA. ATP + Pantetheine 4'-phosphate <=> Diphosphate + Dephospho-CoA (R03035, EC 2.7.7.3). Catalysed by pantetheine-phosphate adenylyltransferase: BFS01_05335.
Step 5: Dephospho-CoA => CoA. ATP + Dephospho-CoA <=> ADP + CoA (R00130, EC 2.7.1.24). Catalysed by dephospho-CoA kinase: BFS01_09860.

Reaction sequence 2
Step 1: Uracil <=> 5,6-Dihydrouracil. 5,6-Dihydrouracil + NAD+ <=> Uracil + NADH + H+ (R00977, EC 1.3.1.1). Catalysed by dihydropyrimidine dehydrogenase (NAD+) subunit PreT: BFS01_01500; dihydropyrimidine dehydrogenase (NAD+) subunit PreA: BFS01_01495.
Step 2: 5,6-Dihydrouracil => 3-Ureidopropionate. 5,6-Dihydrouracil + H2O <=> 3-Ureidopropionate (R02269, EC 3.5.2.2). Catalysed by dihydropyrimidinase: BFS01_01475.
Step 3: 3-Ureidopropionate => beta-Alanine. 3-Ureidopropionate + H2O <=> beta-Alanine + CO2 + Ammonia (R00905, EC 3.5.1.6). Catalysed by beta-ureidopropionase / N-carbamoyl-L-amino-acid hydrolase: BFS01_01480.
Step 4: New starting compound: Thymine => (R)-5,6-Dihydrothymine. (R)-5,6-Dihydrothymine + NAD+ <=> Thymine + NADH + H+ (R11026, EC 1.3.1.1). Catalysed by dihydropyrimidine dehydrogenase (NAD+) subunit PreT: BFS01_01500; dihydropyrimidine dehydrogenase (NAD+) subunit PreA: BFS01_01495.
Step 5: (R)-5,6-Dihydrothymine => (R)-3-Ureidoisobutyrate. (R)-5,6-Dihydrothymine + H2O <=> (R)-3-Ureidoisobutyrate (R03055, EC 3.5.2.2). Catalysed by dihydropyrimidinase: BFS01_01475.
Step 6: (R)-3-Ureidoisobutyrate => (R)-3-Amino-2-methylpropanoate. (R)-3-Ureidoisobutyrate + H2O <=> (R)-3-Amino-2-methylpropanoate + CO2 + Ammonia (R04666, EC 3.5.1.6). Catalysed by beta-ureidopropionase / N-carbamoyl-L-amino-acid hydrolase: BFS01_01480.

Reaction sequence 3 (genes listed for only part of it)
Step 1: L-Valine <=> 3-Methyl-2-oxobutanoic acid. L-Valine + 2-Oxoglutarate <=> 3-Methyl-2-oxobutanoic acid + L-Glutamate (R01214, EC 2.6.1.42). Catalysed by branched-chain amino acid aminotransferase: BFS01_13095.
Step 2: 3-Methyl-2-oxobutanoic acid => 2-Dehydropantoate. 5,10-Methylenetetrahydrofolate + 3-Methyl-2-oxobutanoic acid + H2O <=> Tetrahydrofolate + 2-Dehydropantoate (R01226, EC 2.1.2.11). Catalysed by 3-methyl-2-oxobutanoate hydroxymethyltransferase: BFS01_01715.
Step 3: 2-Dehydropantoate <=> (R)-Pantoate. Reaction R02472. No gene is listed for this step.
Step 4: New starting compound: L-Aspartate => beta-Alanine. Reaction R00489. No gene is listed for this step.
Step 5: (R)-Pantoate + beta-Alanine => Pantothenate. ATP + (R)-Pantoate + beta-Alanine <=> AMP + Diphosphate + Pantothenate (R02473, EC 6.3.2.1). Catalysed by pantoate--beta-alanine ligase: BFS01_01710.

Further reactions
3-Aminopropanal => beta-Alanine. 3-Aminopropanal + NAD+ + H2O <=> beta-Alanine + NADH + H+ (R00904, EC 1.2.1.3). Catalysed by aldehyde dehydrogenase (NAD+): BFS01_13075, BFS01_14965.
Pantetheine 4'-phosphate <=> Dephospho-CoA. Dephospho-CoA + H2O <=> Pantetheine 4'-phosphate + AMP (R03036, EC 3.6.1.9). Catalysed by nucleoside triphosphate diphosphatase: BFS01_05180.
CoA + Apo-[acyl-carrier protein] => Acyl-carrier protein + Adenosine 3',5'-bisphosphate. CoA + Apo-[acyl-carrier protein] <=> Adenosine 3',5'-bisphosphate + Acyl-carrier protein (R01625, EC 2.7.8.7). Catalysed by holo-[acyl-carrier protein] synthase: BFS01_03235; enterobactin synthetase component D / holo-[acyl-carrier protein] synthase: BFS01_10465.
Pyruvate => (S)-2-Acetolactate. (S)-2-Acetolactate + CO2 <=> 2 Pyruvate (R00226, EC 2.2.1.6). Catalysed by acetolactate synthase I/II/III large subunit: BFS01_06695, BFS01_11785; acetolactate synthase I/III small subunit: BFS01_06690.
(S)-2-Acetolactate => (R)-2,3-Dihydroxy-3-methylbutanoate. (R)-2,3-Dihydroxy-3-methylbutanoate + NADP+ <=> (S)-2-Acetolactate + NADPH + H+ (R04439, EC 1.1.1.86). Catalysed by ketol-acid reductoisomerase: BFS01_06660.
(R)-2,3-Dihydroxy-3-methylbutanoate => 3-Methyl-2-oxobutanoic acid. (R)-2,3-Dihydroxy-3-methylbutanoate <=> 3-Methyl-2-oxobutanoic acid + H2O (R04441, EC 4.2.1.9). Catalysed by dihydroxy-acid dehydratase: BFS01_00460.
Pantetheine => Pantetheine 4'-phosphate. ATP + Pantetheine <=> ADP + Pantetheine 4'-phosphate (R02971, EC 2.7.1.33). Catalysed by type I pantothenate kinase: BFS01_09945.
N-((R)-Pantothenoyl)-L-cysteine => (R)-4'-Phosphopantothenoyl-L-cysteine. ATP + N-((R)-Pantothenoyl)-L-cysteine <=> ADP + (R)-4'-Phosphopantothenoyl-L-cysteine (R04391, EC 2.7.1.33). Catalysed by type I pantothenate kinase: BFS01_09945.

This pathway is Pantothenate and CoA biosynthesis - Brucella sp. 2002734562.
KEGG pathway bru00770
Class: Metabolism > Metabolism of cofactors and vitamins

Modules complete in this genome
Valine/isoleucine biosynthesis, pyruvate => valine / 2-oxobutanoate => isoleucine (M00019)
Pyrimidine degradation, uracil => beta-alanine, thymine => 3-aminoisobutanoate (M00046)
Coenzyme A biosynthesis, pantothenate => CoA (M00120)
